Organism: Nocardioides albus. Proteins placed by automatic annotation (unreviewed entries).

Sub-pathway: 5-phospho-alpha-D-ribose 1-diphosphate from D-ribose 5-phosphate (route I)
Step 1 of 1: ribose-phosphate diphosphokinase (EC 2.7.6.1). Genes: prs (FHS12_001723, A0A7W5F8D0)
  D-ribose 5-phosphate + ATP = 5-phospho-alpha-D-ribose 1-diphosphate + AMP + H(+) [RHEA:15609]

Pathway: 5-phospho-alpha-D-ribose 1-diphosphate biosynthesis (metabolic intermediate biosynthesis) in Nocardioides albus.
